Carbon fixation pathways in prokaryotes - Mesobacillus jeotgali
KEGG pathway mjo00720
Organism: Mesobacillus jeotgali (Prokaryotes > Bacteria > Bacilli > Mesobacillus)
The steps and any description are KEGG's general ones. This genome's genes are matched to them by orthology.
Class: Metabolism > Energy metabolism

Carbon fixation is an important pathway for autotrophs living in various environments. Plants and cyanobacteria fix CO2 as organic compounds using solar energy mainly by the reductive pentose phosphate cycle (also called Calvin cycle, Calvin-Benson cycle, or Calvin-Benson-Bassham cycle). There are, at least, five additional carbon fixation pathways known to exist in autotrophic bacteria and archaea, which differ in reducing compounds, energy source, and oxygen sensitivity of enzymes. (i) The reductive citric acid cycle (Arnon-Buchanan cycle) is found in microaerophiles and anaerobes, such as green sulfur bacteria. In one complete turn of this cycle, four molecules of CO2 are fixed by the enzymes that are sensitive to oxygen, resulting in the production of one molecule of oxaloacetate, which is itself an intermediate of the cycle. (ii) The reductive acetyl-CoA pathway (Wood-Ljungdahl pathway) is found in strictly anaerobic bacteria and archaea (Proteobacteria, Planctomycetes, Spirochaetes, and Euryarchaeota), some of which are methane-forming. A bifunctional enzyme, carbon monoxide dehydrogenase/acetyl-CoA synthase, catalyzes the reactions from CO2 to CO and from CO2 to a methyl group, and then to generate acetyl-CoA. (iii) The 3-hydroxypropionate bicycle is found in some green non-sulphur bacteria of the family Chloroflexaceae. In one complete turn of this bicycle, three molecules of bicarbonate are converted into one molecule of pyruvate. In addition, this bicycle provides the secondary benefit of useful intermediates for biosynthesis: acetyl-CoA, glyoxylate, and succinyl-CoA. (iv) The hydroxypropionate-hydroxybutyrate cycle is found in aerobic Crenarchaeota, Acidianus, Metallosphaera, and Sulfolobales. Some of the intermediates and the carboxylation reactions are the same as in the 3-hydroxypropionate bicycle. One complete turn of this cycle generates two molecules of acetyl-CoA, one of which is reutilized in the the cycle and the other is removed for cell material biosynthesis. (v) The dicarboxylate-hydroxybutyrate cycle was named after its intermediates: succinate (a kind of dicarboxylate) and hydroxybutyrate. This cycle has been found only in Ignicoccus hospitals, a strictly anaerobic hyperthermophilic archaea. Recent genome study suggests that this cycle may exist in Desulfurococcales (to which Ignicoccus belongs) and Thermoproteales (a taxon close to the origin of archaea). The first half of the cycle, from acetyl-CoA to succinate-CoA, corresponds to the reductive citric acid cycle and the latter half of the cycle, from succinate-CoA to two molecules of acetyl-CoA, corresponds to the hydroxypropionate-hydroxybutyrate cycle.

Phosphate acetyltransferase-acetate kinase pathway, acetyl-CoA => acetate (module M00579, complete in this genome):
Step 1: Acetyl-CoA <=> Acetyl phosphate. Acetyl-CoA + Orthophosphate <=> CoA + Acetyl phosphate (R00230, EC 2.3.1.8). Catalysed by phosphate acetyltransferase: pta (FOF60_23590); putative phosphotransacetylase: FOF60_13485.
Step 2: Acetyl phosphate <=> Acetate. ATP + Acetate <=> ADP + Acetyl phosphate (R00315, EC 2.7.2.1). Catalysed by acetate kinase: FOF60_18745.

Reductive citrate cycle (Arnon-Buchanan cycle) (module M00173, partly present):
Step 1: Acetyl-CoA => Pyruvate. 2 Reduced ferredoxin + Acetyl-CoA + CO2 + 2 H+ <=> 2 Oxidized ferredoxin + Pyruvate + CoA (R01196, EC 1.2.7.1, 1.2.7.11). Catalysed by pyruvate ferredoxin oxidoreductase alpha subunit: FOF60_07515; pyruvate ferredoxin oxidoreductase gamma subunit: FOF60_07510; 2-oxoglutarate/2-oxoacid ferredoxin oxidoreductase subunit alpha: FOF60_05500, FOF60_09145; 2-oxoglutarate/2-oxoacid ferredoxin oxidoreductase subunit beta: FOF60_05505, FOF60_09150.
Step 2: Pyruvate => Phosphoenolpyruvate. ATP + Pyruvate + Orthophosphate <=> AMP + Phosphoenolpyruvate + Diphosphate (R00206, EC 2.7.9.1). Catalysed by pyruvate, orthophosphate dikinase: ppdK (FOF60_14540).
Step 3: Phosphoenolpyruvate => Oxaloacetate. Orthophosphate + Oxaloacetate <=> H2O + Phosphoenolpyruvate + CO2 (R00345, EC 4.1.1.31). Catalysed by phosphoenolpyruvate carboxylase: ppc (FOF60_13740).
Step 4: Oxaloacetate => (S)-Malate. (S)-Malate + NAD+ <=> Oxaloacetate + NADH + H+ (R00342, EC 1.1.1.37). Catalysed by malate dehydrogenase: mdh (FOF60_18560).
Step 5: (S)-Malate <=> Fumarate. (S)-Malate <=> Fumarate + H2O (R01082, EC 4.2.1.2). Catalysed by fumarate hydratase, class I: FOF60_04390; fumarate hydratase, class II: fumC (FOF60_05800).
Step 6: Fumarate <=> Succinate. Quinone + Succinate <=> Hydroquinone + Fumarate (R02164, EC 1.3.5.1). Catalysed by succinate dehydrogenase flavoprotein subunit: sdhA (FOF60_18285); succinate dehydrogenase iron-sulfur subunit: sdhB (FOF60_18280).
Step 7: Succinate => Succinyl-CoA. ATP + Succinate + CoA <=> ADP + Orthophosphate + Succinyl-CoA (R00405, EC 6.2.1.5). Catalysed by succinyl-CoA synthetase alpha subunit: sucD (FOF60_08670); succinyl-CoA synthetase beta subunit: sucC (FOF60_08665).
Step 8: Succinyl-CoA => 2-Oxoglutarate. 2 Reduced ferredoxin + Succinyl-CoA + CO2 + 2 H+ <=> 2 Oxidized ferredoxin + 2-Oxoglutarate + CoA (R01197, EC 1.2.7.11, 1.2.7.3). Catalysed by 2-oxoglutarate/2-oxoacid ferredoxin oxidoreductase subunit alpha: FOF60_05500, FOF60_09145; 2-oxoglutarate/2-oxoacid ferredoxin oxidoreductase subunit beta: FOF60_05505, FOF60_09150; 2-oxoglutarate ferredoxin oxidoreductase subunit delta: FOF60_05495; 2-oxoglutarate ferredoxin oxidoreductase subunit gamma: FOF60_05510.
Step 9: 2-Oxoglutarate => Isocitrate. Isocitrate + NADP+ <=> 2-Oxoglutarate + CO2 + NADPH + H+ (R00267, EC 1.1.1.42). Catalysed by isocitrate dehydrogenase: icd (FOF60_18565).
Step 10: Isocitrate => cis-Aconitate. Isocitrate <=> cis-Aconitate + H2O (R01900, EC 4.2.1.3). Catalysed by aconitate hydratase A / 2-methylisocitrate dehydratase: acnA (FOF60_13195).
Step 11: cis-Aconitate => Citrate. Citrate <=> cis-Aconitate + H2O (R01325, EC 4.2.1.3). Catalysed by aconitate hydratase A / 2-methylisocitrate dehydratase: acnA.
Step 12: Citrate => (3S)-Citryl-CoA. Reaction R01322. No gene is listed for this step.
Step 13: (3S)-Citryl-CoA => Oxaloacetate + Acetyl-CoA. Reaction R00354. No gene is listed for this step.

Further reactions:
Acetyl-CoA => Malonyl-CoA. ATP + Acetyl-CoA + HCO3- <=> ADP + Orthophosphate + Malonyl-CoA (R00742, EC 6.4.1.2). Catalysed by acetyl-CoA carboxylase, biotin carboxylase subunit: FOF60_08195, accC (FOF60_16840); acetyl-CoA carboxylase carboxyl transferase subunit alpha: accA (FOF60_18600); acetyl-CoA carboxylase carboxyl transferase subunit beta: accD (FOF60_18605).
(S)-Methylmalonyl-CoA => (R)-Methylmalonyl-CoA. (R)-Methylmalonyl-CoA <=> (S)-Methylmalonyl-CoA (R02765, EC 5.1.99.1). Catalysed by methylmalonyl-CoA/ethylmalonyl-CoA epimerase: mce (FOF60_16670).
(R)-Methylmalonyl-CoA <=> Succinyl-CoA (R00833, EC 5.4.99.2). Catalysed by methylmalonyl-CoA mutase: scpA (FOF60_16715).
Acetoacetyl-CoA => Acetyl-CoA. 2 Acetyl-CoA <=> CoA + Acetoacetyl-CoA (R00238, EC 2.3.1.9). Catalysed by acetyl-CoA C-acetyltransferase: FOF60_12395, FOF60_16505.
Formate + Tetrahydrofolate => 10-Formyltetrahydrofolate. Tetrahydrofolate + Formate + ATP <=> ADP + Orthophosphate + 10-Formyltetrahydrofolate (R00943, EC 6.3.4.3). Catalysed by formate--tetrahydrofolate ligase: FOF60_15570.
10-Formyltetrahydrofolate => 5,10-Methenyltetrahydrofolate. 5,10-Methenyltetrahydrofolate + H2O <=> 10-Formyltetrahydrofolate + H+ (R01655, EC 3.5.4.9). Catalysed by methylenetetrahydrofolate dehydrogenase (NADP+) / methenyltetrahydrofolate cyclohydrolase: folD (FOF60_16825).
5,10-Methenyltetrahydrofolate => 5,10-Methylenetetrahydrofolate. 5,10-Methylenetetrahydrofolate + NADP+ <=> 5,10-Methenyltetrahydrofolate + NADPH (R01220, EC 1.5.1.5). Catalysed by methylenetetrahydrofolate dehydrogenase (NADP+) / methenyltetrahydrofolate cyclohydrolase: folD.
Acetate => Acetyl-CoA. ATP + Acetate + CoA <=> AMP + Diphosphate + Acetyl-CoA (R00235, EC 6.2.1.1). Catalysed by acetyl-CoA synthetase: FOF60_18805, acsA (FOF60_18870).

Modules complete in this genome:
Phosphate acetyltransferase-acetate kinase pathway, acetyl-CoA => acetate (M00579)
